# Biosynthesis of various alkaloids - Pseudomonas trivialis
KEGG pathway ptv00996
Organism: Pseudomonas trivialis (Prokaryotes > Bacteria > other Gammaproteobacteria > Pseudomonas)
Genes are placed on KEGG's reference pathway by orthology. The organism may not use every step.
Class: Metabolism > Biosynthesis of other secondary metabolites

Reactions
Feruloyl-CoA => 4-Hydroxy-3-methoxyphenyl-beta-hydroxypropanoyl-CoA. Feruloyl-CoA + H2O <=> 4-Hydroxy-3-methoxyphenyl-beta-hydroxypropanoyl-CoA (R05772, EC 4.1.2.61). Catalysed by feruloyl-CoA hydratase/lyase: AA957_00730.
4-Hydroxy-3-methoxyphenyl-beta-hydroxypropanoyl-CoA <=> 4-Hydroxy-3-methoxy-benzaldehyde + Acetyl-CoA (R05773, EC 4.1.2.61). Catalysed by feruloyl-CoA hydratase/lyase: AA957_00730.

Compounds on the reference map, across all species
Acetyl-CoA; Phosphoenolpyruvate; L-Tryptophan; L-Phenylalanine; Malonyl-CoA; Anthranilate; Benzoate; Cholesterol; p-Coumaroyl-CoA; Chorismate; Prephenate; Caffeoyl-CoA; Feruloyl-CoA; trans-Cinnamate; Shikimate; 2-Methylpropanoyl-CoA; Squalene; 4-Hydroxy-3-methoxy-benzaldehyde; Salicylate; (S)-2,3-Epoxysqualene; Caffeate; Ferulate; Ephedrine; Camptothecin; (+)-(1S,2S)-Pseudoephedrine; N-Methylanthranilate; 3-alpha(S)-Strictosidine; (R)-2-Methylimino-1-phenylpropan-1-ol; N-Acetylanthranilate; Cinchonine; Solanidine; Capsaicin; 4-Hydroxy-3-methoxyphenyl-beta-hydroxypropanoyl-CoA; D-Cathine; Cathinone; Euphol; Hopane-29-acetate; Azadirachtin A; Cucurbitacin B; Cucurbitacin C; Cucurbitacin D; Cucurbitacin E; Cucurbitacin I; Acronycine; Dictamnine; Melicopicine; Peganine; Rutacridone; Skimmianine; Solanine; Tomatidine; Tomatine; Cinchonidine; N-Methylanthraniloyl-CoA; 1,3-Dihydroxy-N-methylacridone; Vanillylamine; 4-Hydroxy-2-quinolone; (-)-Norephedrine; Platydesmine; Pumiloside; Strictosamide; Deoxypumiloside; Cinchoninone; Cinchonamine; Corynantheal; Pyruvophenone; 8-Methyl-6-nonenoic acid; Cucurbitadienol; 11-Oxocucurbitadienol; (6E)-8-Methylnon-6-enoyl-CoA; 19-Hydroxycucurbitadienol; 19,25-Dihydroxycucurbitadienol; Deacetylcucurbitacin C; 11-Carbonyl-20beta-hydroxycucurbitadienol; 11-Carbonyl-2beta,20beta-dihydroxycucurbitadienol; 22-Hydroxycholesterol; 22,26-Dihydroxycholesterol; 16alpha,22,26-Trihydroxycholesterol

Related pathways
Glycolysis / Gluconeogenesis; Phenylalanine, tyrosine and tryptophan biosynthesis
